UDP-alpha-D-xylose biosynthesis in Trinickia dabaoshanensis

Class: Nucleotide-sugar biosynthesis. Proteins placed by automatic annotation (unreviewed entries).

Other members. Genes: C0Z18_27805 (A0A2N7VDU4)
